DTDP-L-rhamnose biosynthesis in Pedobacter changchengzhani

Class: Carbohydrate biosynthesis. Proteins placed by automatic annotation (unreviewed entries).

Member: dTDP-4-dehydrorhamnose 3,5-epimerase (EC 5.1.3.13). Genes: rfbC (EZJ43_00840, A0A4V3A0H9)
  dTDP-4-dehydro-6-deoxy-alpha-D-glucose = dTDP-4-dehydro-beta-L-rhamnose [RHEA:16969]
Member: dTDP-4-dehydrorhamnose reductase (EC 1.1.1.133). Genes: EZJ43_12690 (A0A4R5MK64), rfbD (EZJ43_00845, A0A4R5MPG0)
  dTDP-beta-L-rhamnose + NADP(+) = dTDP-4-dehydro-beta-L-rhamnose + NADPH + H(+) [RHEA:21796]
